Fatty acid beta-oxidation in Methylocystis bryophila

Class: Lipid metabolism. Proteins placed by automatic annotation (unreviewed entries).

Member: 3-hydroxyacyl-CoA dehydrogenase (EC 1.1.1.35). Genes: B1812_13225 (A0A1W6MWC8)
  a (3S)-3-hydroxyacyl-CoA + NAD(+) = a 3-oxoacyl-CoA + NADH + H(+) [RHEA:22432]
